A KEGG organism pathway
Organism: Streptomyces paludis (Prokaryotes > Bacteria > Actinomycetota > Streptomyces)
Derived from the reference map by orthology, which does not show that the pathway is active here.
Only part of this genome's gene assignments is listed here.

Genes
- DVK44_25450: NAD-dependent DNA ligase LigA [K01972; EC 6.5.1.2]
- DVK44_15410: replicative DNA helicase [K02314; EC 5.6.2.3]
- DVK44_08400: DNA primase [K02316; EC 2.7.7.101]
- DVK44_05900: DNA polymerase I [K02335; EC 2.7.7.7]
- DVK44_06235: DNA polymerase III subunit alpha [K02337; EC 2.7.7.7]
- DVK44_15580: DNA polymerase III subunit beta [K02338; EC 2.7.7.7]
- holA (DVK44_08870): DNA polymerase III subunit delta [K02340; EC 2.7.7.7]
- DVK44_13855: DNA polymerase III subunit delta' [K02341; EC 2.7.7.7]
- DVK44_03490: 3'-5' exonuclease [K02342; EC 2.7.7.7]
- DVK44_05170: DEDDh family exonuclease [K02342; EC 2.7.7.7]
- DVK44_27690: 3'-5' exonuclease [K02342; EC 2.7.7.7]
- DVK44_28645: 3'-5' exonuclease [K02342; EC 2.7.7.7]
- DVK44_17120: DNA polymerase III subunit gamma and tau [K02343; EC 2.7.7.7]
- DVK44_09450: single-stranded DNA-binding protein [K03111]
- DVK44_15435: single-stranded DNA-binding protein [K03111]
- DVK44_26725: ribonuclease HII [K03470; EC 3.1.26.4]
- DVK44_07575: bifunctional RNase H/acid phosphatase [K22316; EC 3.1.26.4, 3.1.3.73]

This pathway is DNA replication - Streptomyces paludis.
KEGG pathway spad03030
Class: Genetic Information Processing > Replication and repair
